Protoheme biosynthesis in Toxocara canis

Class: Porphyrin-containing compound metabolism. Proteins placed by automatic annotation (unreviewed entries).

Sub-pathway: protoheme from protoporphyrin-IX
Step 1 of 1: protoporphyrin ferrochelatase (EC 4.98.1.1). Genes: hemH (Tcan_12022, A0A0B2UWI8), A0A183TWV7
  heme b + 2 H(+) = protoporphyrin IX + Fe(2+) [RHEA:22584]
